Fatty acid biosynthesis - Rickettsia lanei HLP 7421
KEGG pathway rld00061
Organism: Rickettsia lanei HLP 7421
Derived from the reference map by orthology, which does not show that the pathway is active here.
Only part of this genome's gene assignments is listed here.
Class: Metabolism > Lipid metabolism

Reactions:
- Acetyl-[acyl-carrier protein] + Malonyl-[acyl-carrier protein] => Acetoacetyl-[acp]. Acetyl-[acyl-carrier protein] + Malonyl-[acyl-carrier protein] <=> Acetoacetyl-[acp] + CO2 + Acyl-carrier protein (R04355, EC 2.3.1.179). Catalysed by 3-oxoacyl-[acyl-carrier-protein] synthase II: fabF (ACHBLB_01455).
- Butyryl-[acp] + Malonyl-[acyl-carrier protein] => 3-Oxohexanoyl-[acp]. Butyryl-[acp] + Malonyl-[acyl-carrier protein] <=> 3-Oxohexanoyl-[acp] + CO2 + Acyl-carrier protein (R04952, EC 2.3.1.179). Catalysed by 3-oxoacyl-[acyl-carrier-protein] synthase II: fabF.
- Hexanoyl-[acp] + Malonyl-[acyl-carrier protein] => 3-Oxooctanoyl-[acp]. Hexanoyl-[acp] + Malonyl-[acyl-carrier protein] <=> 3-Oxooctanoyl-[acp] + CO2 + Acyl-carrier protein (R04957, EC 2.3.1.179). Catalysed by 3-oxoacyl-[acyl-carrier-protein] synthase II: fabF.
- Octanoyl-[acp] + Malonyl-[acyl-carrier protein] => 3-Oxodecanoyl-[acp]. Octanoyl-[acp] + Malonyl-[acyl-carrier protein] <=> 3-Oxodecanoyl-[acp] + CO2 + Acyl-carrier protein (R04960, EC 2.3.1.179). Catalysed by 3-oxoacyl-[acyl-carrier-protein] synthase II: fabF.
- Decanoyl-[acp] + Malonyl-[acyl-carrier protein] => 3-Oxododecanoyl-[acp]. Decanoyl-[acp] + Malonyl-[acyl-carrier protein] <=> 3-Oxododecanoyl-[acp] + CO2 + Acyl-carrier protein (R04963, EC 2.3.1.179). Catalysed by 3-oxoacyl-[acyl-carrier-protein] synthase II: fabF.
- Dodecanoyl-[acyl-carrier protein] + Malonyl-[acyl-carrier protein] => 3-Oxotetradecanoyl-[acp]. Dodecanoyl-[acyl-carrier protein] + Malonyl-[acyl-carrier protein] <=> 3-Oxotetradecanoyl-[acp] + CO2 + Acyl-carrier protein (R04726, EC 2.3.1.179). Catalysed by 3-oxoacyl-[acyl-carrier-protein] synthase II: fabF.
- Tetradecanoyl-[acp] + Malonyl-[acyl-carrier protein] => 3-Oxohexadecanoyl-[acp]. Tetradecanoyl-[acp] + Malonyl-[acyl-carrier protein] <=> 3-Oxohexadecanoyl-[acp] + CO2 + Acyl-carrier protein (R04968, EC 2.3.1.179). Catalysed by 3-oxoacyl-[acyl-carrier-protein] synthase II: fabF.
- Acetyl-CoA + Malonyl-[acyl-carrier protein] => Acetoacetyl-[acp]. Acetyl-CoA + Malonyl-[acyl-carrier protein] <=> Acetoacetyl-[acp] + CoA + CO2 (R10707, EC 2.3.1.180). Catalysed by 3-oxoacyl-[acyl-carrier-protein] synthase III: ACHBLB_01525.
- Acyl-[acyl-carrier protein] + Malonyl-[acyl-carrier protein] => 3-Oxoacyl-[acyl-carrier protein]. Acyl-[acyl-carrier protein] + Malonyl-[acyl-carrier protein] <=> 3-Oxoacyl-[acyl-carrier protein] + CO2 + Acyl-carrier protein (R02768, EC 2.3.1.179). Catalysed by 3-oxoacyl-[acyl-carrier-protein] synthase II: fabF.
- Hexadecanoyl-[acp] + Malonyl-[acyl-carrier protein] => 3-Oxostearoyl-[acp]. Hexadecanoyl-[acp] + Malonyl-[acyl-carrier protein] <=> 3-Oxostearoyl-[acp] + Acyl-carrier protein + CO2 (R07762, EC 2.3.1.179). Catalysed by 3-oxoacyl-[acyl-carrier-protein] synthase II: fabF.
